Isopentenyl diphosphate biosynthesis via mevalonate pathway in Halorubrum lacusprofundi ATCC 49239

Class: Isoprenoid biosynthesis. Proteins placed by automatic annotation (unreviewed entries).

Sub-pathway: isopentenyl diphosphate from (R)-mevalonate
Step 1 of 3: mevalonate kinase (EC 2.7.1.36). Genes: mvk (Hlac_1829, B9LPX0)
  (R)-mevalonate + ATP = (R)-5-phosphomevalonate + ADP + H(+) [RHEA:17065]
